A KEGG organism pathway
Organism: Pseudoleptotrichia goodfellowii (Prokaryotes > Bacteria > Fusobacteriota > Pseudoleptotrichia)
Genes are placed on KEGG's reference pathway by orthology. The organism may not use every step.

Reaction sequence 1:
1) D-Glucose 1-phosphate => dTDP-glucose. dTTP + D-Glucose 1-phosphate <=> Diphosphate + dTDP-glucose (R02328, EC 2.7.7.24). Catalysed by glucose-1-phosphate thymidylyltransferase: rmlA1 (JCM16774_2270).
2) dTDP-glucose => dTDP-4-oxo-6-deoxy-D-glucose. dTDP-glucose <=> dTDP-4-oxo-6-deoxy-D-glucose + H2O (R06513, EC 4.2.1.46). Catalysed by dTDP-glucose 4,6-dehydratase: JCM16774_2251.
3) dTDP-4-oxo-6-deoxy-D-glucose <=> dTDP-4-dehydro-beta-L-rhamnose (R06514, EC 5.1.3.13). Catalysed by dTDP-4-dehydrorhamnose 3,5-epimerase: rfbC (JCM16774_2250).
4) dTDP-4-dehydro-beta-L-rhamnose => dTDP-L-rhamnose. dTDP-L-rhamnose + NADP+ <=> dTDP-4-dehydro-beta-L-rhamnose + NADPH + H+ (R02777, EC 1.1.1.133). Catalysed by dTDP-4-dehydrorhamnose reductase: JCM16774_2255.

This pathway is Polyketide sugar unit biosynthesis - Pseudoleptotrichia goodfellowii.
KEGG pathway lgo00523
Class: Metabolism > Metabolism of terpenoids and polyketides

Modules complete in this genome:
  dTDP-L-Rha biosynthesis, Glc-1P => dTDP-L-Rha (M00793)
